Organism: Natranaeroarchaeum sulfidigenes. Proteins placed by automatic annotation (unreviewed entries).

Sub-pathway: sirohydrochlorin from precorrin-2
Step 1 of 1: precorrin-2 dehydrogenase (EC 1.3.1.76). Genes: cysG (AArcS_2706, A0A897MTR0)
  precorrin-2 + NAD(+) = sirohydrochlorin + NADH + 2 H(+) [RHEA:15613]

Pathway: siroheme biosynthesis (porphyrin-containing compound metabolism) in Natranaeroarchaeum sulfidigenes.
